putrescine biosynthesis II

Organism: Eucalyptus grandis
Source: EgrandisCyc enzyme list, placed on PMN pathways by enzyme name (computationally predicted pathway/genome database)

Identifier: PWY-43
Pathway class: Putrescine Biosynthesis
Part of: superpathway of polyamine biosynthesis II
Linked pathways: putrescine -> spermidine biosynthesis I
Evidence in the reference record: computational

Summary (from the reference record of this pathway):
General Information: The polyamines (the most common of which are putrescine, spermidine and spermine) are a group of positively charged organic polycations that are involved in many biological processes, including binding to nucleic acids, stabilizing membranes, and stimulating several enzymes. In plants, polyamines have been involved in senescence and morphogenesis [PMID 11537482]. Their specific molecular functions in vivo are however not yet fully understood. putrescine and spermidine are found in all life forms, and spermine is found mostly in eukaryotes. putrescine is formed from L-arginine by arginine decarboxylase (ADC) (this pathway or, putatively, via putrescine biosynthesis I). [Note: putrescine can also be formed directly from L-ornithine by ornithine decarboxylase (ODC; EC 4.1.1.7). However, it has been shown in the literature that Arabidopsis thaliana most likely lacks enzymes catalyzing reaction EC 4.1.1.17 [PMID 11576438] (but is present in other plant species).] There are two flavors of the ADC pathway. In both cases L-arginine is first converted to agmatine by a biosynthetic arginine decarboxylase. However, in enterobacteria and mycobacteria agmatine is converted directly to putrescine by the enzyme agmatinase (this pathway), while in higher plants, Pseudomonas spp., Aeromonas spp., and lactic bacteria, agmatine is first hydrolyzed by agmatine deiminase into N-carbamoylputrescine and ammonia, and putrescine is formed by removal of the ureido group from N-carbamoylputrescine by the enzyme N-carbamoylputrescine amidohydrolase (this pathway).

Reaction steps:
1. L-arginine + H+ => agmatine + CO2 (EC 4.1.1.19; ARGDECARBOX-RXN; location: periplasm (sensu Gram-negative Bacteria), cytosol)
   enzyme: arginine decarboxylase, biosynthetic, encoded by Eucgr.G01735, Eucgr.C02022
2. H2O + agmatine => ammonium + N-carbamoylputrescine (EC 3.5.3.12; AGMATINE-DEIMINASE-RXN)
   enzyme: agmatine deaminase, encoded by Eucgr.B00659
3. 2 H+ + N-carbamoylputrescine + H2O => putrescine + CO2 + ammonium (EC 3.5.1.53; N-CARBAMOYLPUTRESCINE-AMIDASE-RXN)
   enzyme: N-carbamoylputrescine amidohydrolase, encoded by Eucgr.J00500

Genes (4): Eucgr.G01735, Eucgr.C02022, Eucgr.B00659, Eucgr.J00500
